Organism: Orthonyx spaldingii. Proteins placed by automatic annotation (unreviewed entries).

Sub-pathway: N-formimidoyl-L-glutamate from L-histidine
Step 3 of 3: imidazolonepropionase (EC 3.5.2.7). Genes: Amdhd1 (ORTSPA_R11426, A0A7K8H5Y8)
  4-imidazolone-5-propanoate + H2O = N-formimidoyl-L-glutamate [RHEA:23660]

Not placed at a step:
Other members. Genes: Ftcd (ORTSPA_R07182, A0A7K8G706)

Pathway: L-histidine degradation into L-glutamate (amino-acid degradation) in Orthonyx spaldingii.
